RNA biosynthesis > transcriptional regulation > NIN-like  transcription factor superfamily
Anthoceros agrestis, MapMan bin assignment (PLAZA 5.0)

Identifier: 15.5.6
Parent bin: RNA biosynthesis > transcriptional regulation
Child terms with annotated genes: RNA biosynthesis > transcriptional regulation > NIN-like  transcription factor superfamily > transcription factor (RKD) (3); RNA biosynthesis > transcriptional regulation > NIN-like  transcription factor superfamily > transcription factor (NLP) (2)

RNA biosynthesis > transcriptional regulation > NIN-like  transcription factor superfamily > transcription factor (RKD) (3):
AagrBONN_evm.TU.Sc2ySwM_117.3375, AagrBONN_evm.TU.Sc2ySwM_228.5656, AagrBONN_evm.TU.Sc2ySwM_362.436

RNA biosynthesis > transcriptional regulation > NIN-like  transcription factor superfamily > transcription factor (NLP) (2):
AagrBONN_evm.TU.Sc2ySwM_228.4170, AagrBONN_evm.TU.Sc2ySwM_228.4171
